Organism: Brassica napus
Source: MapMan bin assignment (PLAZA 5.0)

Genes assigned to this bin (6):
C05p17320, C08p42910, A09p59610, C06p48770, A06p15110, A07p40420

MapMan bin: Nutrient uptake > nitrogen assimilation > nitrate uptake system > nitrate-CPK-NLP signalling network > nitrate response regulator kinase (CPK10/30)
Identifier: 25.1.2.4.1
Parent bin: Nutrient uptake > nitrogen assimilation > nitrate uptake system > nitrate-CPK-NLP signalling network
